Base excision repair - Polistes canadensis
KEGG pathway pcf03410
Organism: Polistes canadensis (Eukaryotes > Animals > Insects > Hymenoptera)
Derived from the reference map by orthology, which does not show that the pathway is active here.
Class: Genetic Information Processing > Replication and repair

Genes
DNApol-epsilon255 (106789586): DNA polymerase epsilon catalytic subunit A [K02324; EC 2.7.7.7]
DNApol-epsilon58 (106788791): DNA polymerase epsilon subunit 2 isoform X1 [K02325; EC 2.7.7.7]
Chrac-14 (106792567): DNA polymerase epsilon subunit 3 [K02326; EC 2.7.7.7]
DNApol-delta (106786658): DNA polymerase delta catalytic subunit isoform X1 [K02327; EC 2.7.7.7]
106784061: DNA polymerase delta small subunit-like [K02328]
106792550: DNA polymerase delta subunit 2-like isoform X1 [K02328]
106789877: DNA polymerase beta-like [K02330; EC 2.7.7.7, 4.2.99.-]
tam (106789718): DNA polymerase subunit gamma-1, mitochondrial [K02332; EC 2.7.7.7]
DNApol-gamma35 (106785841): DNA polymerase subunit gamma-2, mitochondrial [K02333]
106793261: DNA polymerase delta subunit 3-like [K03504]
PolE4 (106786851): DNA polymerase epsilon subunit 4-like [K03506; EC 2.7.7.7]
106788508: putative 3-methyladenine DNA glycosylase isoform X1 [K03652; EC 3.2.2.21]
Ogg1 (106788616): N-glycosylase\/DNA lyase isoform X1 [K03660; EC 3.2.2.-, 4.2.99.18]
Fen1 (106787332): flap endonuclease 1 [K04799; EC 3.1.-.-]
PCNA (106790589): proliferating cell nuclear antigen [K04802]
PNKP (106793027): uncharacterized protein F21D5.5 [K08073; EC 3.1.3.32, 2.7.1.78]
DNAlig1 (106784426): DNA ligase 1 isoform X1 [K10747; EC 6.5.1.1, 6.5.1.6, 6.5.1.7]
Gnf1 (106788737): replication factor C subunit 1 isoform X1 [K10754]
106789277: replication factor C subunit 4 isoform X1 [K10755]
RfC4 (106793188): replication factor C subunit 2 [K10755]
RfC3 (106784715): replication factor C subunit 5 [K10756]
RfC38 (106784769): replication factor C subunit 3 [K10756]
Rrp1 (106790979): exodeoxyribonuclease [K10771; EC 3.1.11.2]
Nthl1 (106786302): endonuclease III-like protein 1 [K10773; EC 3.2.2.-, 4.2.99.18]
DNAlig3 (106784050): DNA ligase 3 isoform X1 [K10776; EC 6.5.1.1]
106789863: single-strand selective monofunctional uracil DNA glycosylase-like isoform X1 [K10800; EC 3.2.2.-]
106785590: high mobility group protein DSP1-like [K10802]
XRCC1 (106787882): DNA repair protein XRCC1 [K10803]
gkt (106791576): probable tyrosyl-DNA phosphodiesterase isoform X1 [K10862; EC 3.1.4.-]
Aptx (106788572): aprataxin [K10863; EC 3.6.1.70, 3.6.1.71, 3.6.1.72]
106791114: poly(ADP-ribose) glycohydrolase ARH3 [K11687; EC 3.2.1.143]
Tdg (106785249): uncharacterized protein LOC106785249 [K20813; EC 3.2.2.29]
106792647: G\/T mismatch-specific thymine DNA glycosylase-like [K20813; EC 3.2.2.29]
Parp1 (106791103): poly [ADP-ribose] polymerase [K24070; EC 2.4.2.30]
